# Protein biosynthesis > translation elongation > eEF2 mRNA-translocation factor activity > regulatory eEF2 diphthamide-modification > diphthamide biosynthesis co-chaperone (DPH4)

Organism: Aquilegia oxysepala
Source: MapMan bin assignment (PLAZA 5.0)

Genes assigned to this bin (4):
Aqoxy5G01267, Aqoxy7G04203, Aqoxy1G04301, Aqoxy1G02088

Identifier: 17.5.2.2.4
Parent bin: Protein biosynthesis > translation elongation > eEF2 mRNA-translocation factor activity > regulatory eEF2 diphthamide-modification
